Tfec
Organism: Mus musculus (translated from human by orthology)
Identifier: Q9WTW4
Protein name: Transcription factor EC

Regulation collected from pathway and interaction resources:
1. Signalling regulators without a cited paper, each activates Tfec: Myb [Wang]
2. Pax6 (Paired box protein Pax-6) induces transcription of Tfec [Pavlidis2021, ReMap, DoRothEA confidence D; PMID 22792072]
3. Spi1 (Transcription factor PU.1) induces transcription of Tfec [ARACNe-GTEx, ExTRI, FANTOM4, GEREDB, JASPAR, PAZAR, ReMap, RegNetwork, TFactS, TRED, DoRothEA confidence A; PMID 9973413]
4. Binding partners, no direction known: Mitf [HPRD, SPIKE; PMID 11818452, 16189514]; Tfeb [HPRD, SPIKE; PMID 9806910, 16189514]